A KEGG organism pathway
Organism: Staphylococcus lutrae (Prokaryotes > Bacteria > Bacilli > Staphylococcus)
Derived from the reference map by orthology, which does not show that the pathway is active here.

[Reaction sequence 1]
(1) D-Galactose <=> alpha-D-Galactose (R10619, EC 5.1.3.3). Catalysed by aldose 1-epimerase: B5P37_03785.
(2) alpha-D-Galactose => alpha-D-Galactose 1-phosphate. ATP + alpha-D-Galactose <=> ADP + alpha-D-Galactose 1-phosphate (R01092, EC 2.7.1.6). Catalysed by galactokinase: B5P37_03470.
(3) alpha-D-Galactose 1-phosphate + UDP-glucose <=> UDP-alpha-D-galactose + D-Glucose 1-phosphate. UDP-glucose + alpha-D-Galactose 1-phosphate <=> D-Glucose 1-phosphate + UDP-alpha-D-galactose (R00955, EC 2.7.7.12). Catalysed by UDPglucose--hexose-1-phosphate uridylyltransferase: B5P37_03460.
(4) UDP-alpha-D-galactose <=> UDP-glucose. UDP-glucose <=> UDP-alpha-D-galactose (R00291, EC 5.1.3.2). Catalysed by UDP-glucose 4-epimerase: B5P37_03465, B5P37_04580.

[Further reactions]
- D-Tagatose 6-phosphate <=> D-Tagatose 1,6-bisphosphate. D-Tagatose 6-phosphate + ATP <=> D-Tagatose 1,6-bisphosphate + ADP (R03236, EC 2.7.1.11, 2.7.1.144). Catalysed by 6-phosphofructokinase 1: B5P37_00770; tagatose 6-phosphate kinase: B5P37_05510.
- D-Tagatose 1,6-bisphosphate <=> Glycerone phosphate + D-Glyceraldehyde 3-phosphate (R01069, EC 4.1.2.40). Catalysed by tagatose 1,6-diphosphate aldolase: B5P37_05505, B5P37_02965.
- D-Tagatose 6-phosphate <=> D-Tagatose 1,6-bisphosphate. CTP + D-Tagatose 6-phosphate <=> CDP + D-Tagatose 1,6-bisphosphate (R03237, EC 2.7.1.11). Catalysed by 6-phosphofructokinase 1: B5P37_00770.
- D-Tagatose 6-phosphate <=> D-Tagatose 1,6-bisphosphate. UTP + D-Tagatose 6-phosphate <=> UDP + D-Tagatose 1,6-bisphosphate (R03238, EC 2.7.1.11). Catalysed by 6-phosphofructokinase 1: B5P37_00770.
- D-Tagatose 6-phosphate <=> D-Tagatose 1,6-bisphosphate. ITP + D-Tagatose 6-phosphate <=> IDP + D-Tagatose 1,6-bisphosphate (R03239, EC 2.7.1.11). Catalysed by 6-phosphofructokinase 1: B5P37_00770.
- Lactose => alpha-D-Glucose + D-Galactose. Lactose + H2O <=> alpha-D-Glucose + D-Galactose (R01678, EC 3.2.1.23). Catalysed by beta-galactosidase: B5P37_04890.
- alpha-D-Glucose <=> alpha-D-Glucose 6-phosphate. ATP + alpha-D-Glucose <=> ADP + alpha-D-Glucose 6-phosphate (R01786, EC 2.7.1.2). Catalysed by glucokinase: B5P37_00065.
- Lactose => Lactose 6'-phosphate. Protein N(pi)-phospho-L-histidine + Lactose <=> Protein histidine + Lactose 6'-phosphate (R04393, EC 2.7.1.207). Catalysed by lactose PTS system EIIA component: B5P37_02960; lactose PTS system EIICB component: B5P37_02955.
- Lactose 6'-phosphate => D-Galactose 6-phosphate. Lactose 6'-phosphate + H2O <=> beta-D-Glucose + D-Galactose 6-phosphate (R03256, EC 3.2.1.85). Catalysed by 6-phospho-beta-galactosidase: B5P37_02950.
- D-Galactose 6-phosphate <=> D-Tagatose 6-phosphate (R03240, EC 5.3.1.26). Catalysed by galactose-6-phosphate isomerase: B5P37_02970, B5P37_02975.
- Galactan => D-Galactose. Galactan + H2O <=> D-Galactose + Galactan (R01105, EC 3.2.1.23). Catalysed by beta-galactosidase: B5P37_04890.
- Sucrose => D-Glucose + D-Fructose. Sucrose + H2O <=> D-Fructose + D-Glucose (R00801, EC 3.2.1.26). Catalysed by beta-fructofuranosidase: B5P37_02220.
- Raffinose => Melibiose. Raffinose + H2O <=> Melibiose + D-Fructose (R02410, EC 3.2.1.26). Catalysed by beta-fructofuranosidase: B5P37_02220.
- Stachyose => D-Gal alpha 1->6D-Gal alpha 1->6D-Glucose. Stachyose + H2O <=> D-Gal alpha 1->6D-Gal alpha 1->6D-Glucose + D-Fructose (R03635, EC 3.2.1.26). Catalysed by beta-fructofuranosidase: B5P37_02220.
- D-Glucose 1-phosphate <=> UDP-glucose. UTP + D-Glucose 1-phosphate <=> Diphosphate + UDP-glucose (R00289, EC 2.7.7.9). Catalysed by UTP--glucose-1-phosphate uridylyltransferase: B5P37_04905.
- D-Glucose 1-phosphate <=> alpha-D-Glucose 6-phosphate (R00959, EC 5.4.2.2). Catalysed by phosphoglucomutase: B5P37_09290.
- D-Galactosamine 6-phosphate => D-Tagatose 6-phosphate. D-Galactosamine 6-phosphate + H2O <=> D-Tagatose 6-phosphate + Ammonia (R08365, EC 3.5.99.-). Catalysed by D-galactosamine 6-phosphate deaminase/isomerase: B5P37_05515.

Name of this pathway: Galactose metabolism - Staphylococcus lutrae
KEGG pathway slz00052
Class: Metabolism > Carbohydrate metabolism

[Modules complete in this genome]
- Galactose degradation, Leloir pathway, galactose => alpha-D-glucose-1P (M00632)
- UDP-Gal biosynthesis, Gal => UDP-Gal (M00554)
